Organism: Zea mays Oh7B
Source: MaizeGDB_E2P2_Oh7B E2P2 pathway table (computationally predicted pathway/genome database)
The source copy stores no step order; order and directions below are inferred from shared metabolites.

Reactions in order:
1. L-homocysteine + L-serine <=> H2O + L-cystathionine (EC 4.2.1.22)
   enzyme: cystathionine beta-synthase, encoded by Zm00038ab009140
2. 2-iminobutanoate + H2O => 2-oxobutanoate + ammonium (EC 3.5.99.10; spontaneous)
   enzyme: 2-iminobutanoate/2-iminopropanoate deaminase, encoded by Zm00038ab330430

Genes (2): Zm00038ab009140, Zm00038ab330430

The pathway described above is: L-cysteine biosynthesis III (from L-homocysteine)

Identifier: HOMOCYSDEGR-PWY
Synonyms: L-homocysteine degradation
Pathway class: L-cysteine Biosynthesis; L-homocysteine Degradation
Linked pathways: L-serine -> L-serine biosynthesis I
Evidence in the reference record: computational
